Bacterial chemotaxis - Natrarchaeobaculum sulfurireducens AArc-Mg
KEGG pathway nag02030
Organism: Natrarchaeobaculum sulfurireducens AArc-Mg (Prokaryotes > Archaea > Methanobacteriota > Natrarchaeobaculum)
Projected from a reference pathway through KEGG orthologs, so not all of it need apply to this organism.
Class: Cellular Processes > Cell motility

Interactions and regulation (reference wiring, genes placed by orthology)
Key: -> activation, -| inhibition, => induced expression, =| repressed expression, --- binding, -+- dissociation, ..> indirect effect, -/- lost interaction, ... state change.
AArcMg_2541 [cheA]/AArcMg_1367 [cheA] -> AArcMg_2522 [cheY]/AArcMg_1369 [cheY]; AArcMg_2542 [cheB]/AArcMg_1368 [cheB] (phosphorylation)
AArcMg_2542 [cheB]/AArcMg_1368 [cheB] -> AArcMg_1543 [mcp] group (AArcMg_1543 [mcp], AArcMg_1684 [mcp], AArcMg_2025 [mcp], AArcMg_2051 [mcp], AArcMg_2139 [mcp], AArcMg_0368 [mcp], AArcMg_0472 [mcp], AArcMg_0508 [mcp], AArcMg_1042 [mcp], AArcMg_1160 [mcp], AArcMg_1261 [mcp], AArcMg_2957 [mcp], AArcMg_3000 [mcp], AArcMg_3006 [mcp], AArcMg_3386 [mcp], AArcMg_3392 [mcp], AArcMg_3393 [mcp], AArcMg_3473 [mcp]) (demethylation, inhibition)
AArcMg_1543 [mcp] group -> the complex of AArcMg_2546 [cheW]/AArcMg_1370 [cheW] + AArcMg_2541 [cheA]/AArcMg_1367 [cheA]
AArcMg_2522 [cheY]/AArcMg_1369 [cheY] -+- AArcMg_2993 [cheC] group (AArcMg_2993 [cheC], AArcMg_2521 [cheC], AArcMg_1365 [cheC], AArcMg_1366 [cheC])
AArcMg_2993 [cheC] group --- AArcMg_2992 [cheD]/AArcMg_1364 [cheD]
AArcMg_2992 [cheD]/AArcMg_1364 [cheD] -> AArcMg_1543 [mcp] group
AArcMg_2519 [cheR]/AArcMg_1363 [cheR] -> AArcMg_1543 [mcp] group (methylation, inhibition)

Genes
AArcMg_1543: MCP domain signal transducer [K03406]
AArcMg_1684: Methyl-accepting chemotaxis protein [K03406]
AArcMg_2025: MCP domain signal transducer [K03406]
AArcMg_2051: MCP domain signal transducer [K03406]
AArcMg_2139: MCP domain signal transducer [K03406]
AArcMg_0368: MCP domain signal transducer [K03406]
AArcMg_0472: MCP domain signal transducer [K03406]
AArcMg_0508: Methyl-accepting chemotaxis protein [K03406]
AArcMg_1042: MCP domain signal transducer [K03406]
AArcMg_1160: MCP domain signal transducer [K03406]
AArcMg_1261: Methyl-accepting chemotaxis protein [K03406]
AArcMg_2957: MCP domain signal transducer [K03406]
AArcMg_3000: MCP domain signal transducer [K03406]
AArcMg_3006: MCP domain signal transducer [K03406]
AArcMg_3386: MCP domain signal transducer [K03406]
AArcMg_3392: Htr7 transducer [K03406]
AArcMg_3393: Htr7 transducer [K03406]
AArcMg_3473: MCP domain signal transducer [K03406]
AArcMg_2541: Signal transduction histidine kinase CheA [K03407; EC 2.7.13.3]
AArcMg_1367: Signal transduction histidine kinase CheA [K03407; EC 2.7.13.3]
AArcMg_2546: chemotaxis signal transduction protein CheW [K03408]
AArcMg_1370: chemotaxis protein [K03408]
AArcMg_2522: Chemotaxis regulator - transmits chemoreceptorsignals to flagelllar motor components CheY [K03413]
AArcMg_1369: Chemotaxis regulator - transmits chemoreceptorsignals to flagelllar motor components CheY [K03413]
AArcMg_2993: Chemotaxis protein CheC --inhibitor of MCP methylation [K03410]
AArcMg_2521: Chemotaxis protein CheC --inhibitor of MCPmethylation [K03410]
AArcMg_1365: Chemotaxis protein CheC --inhibitor of MCPmethylation [K03410]
AArcMg_1366: Chemotaxis protein CheC --inhibitor of MCPmethylation [K03410]
AArcMg_2542: Chemotaxis response regulator protein-glutamate methylesterase CheB [K03412; EC 3.1.1.61, 3.5.1.44]
AArcMg_1368: Chemotaxis response regulator protein-glutamatemethylesterase CheB [K03412; EC 3.1.1.61, 3.5.1.44]
AArcMg_2992: Chemotaxis protein CheD [K03411; EC 3.5.1.44]
AArcMg_1364: Chemotaxis protein CheD [K03411; EC 3.5.1.44]
AArcMg_2519: Chemotaxis protein methyltransferase CheR [K00575; EC 2.1.1.80]
AArcMg_1363: Chemotaxis protein methyltransferase CheR [K00575; EC 2.1.1.80]
